Porphyrin metabolism - Hartmannibacter diazotrophicus
KEGG pathway hdi00860
Organism: Hartmannibacter diazotrophicus (Prokaryotes > Bacteria > Alphaproteobacteria > Hartmannibacter)
Derived from the reference map by orthology, which does not show that the pathway is active here.
Class: Metabolism > Metabolism of cofactors and vitamins

[Cobalamin biosynthesis, anaerobic, uroporphyrinogen III => sirohydrochlorin => cobyrinate a,c-diamide (module M00924, partly present)]
(1) Uroporphyrinogen III => Precorrin 2. 2 S-Adenosyl-L-methionine + Uroporphyrinogen III <=> 2 S-Adenosyl-L-homocysteine + Precorrin 2 (R03194, EC 2.1.1.107). Catalysed by uroporphyrin-III C-methyltransferase / precorrin-2 dehydrogenase / sirohydrochlorin ferrochelatase: cysG (HDIA_2371).
(2) Precorrin 2 => Sirohydrochlorin. Precorrin 2 + NAD+ <=> Sirohydrochlorin + NADH + H+ (R03947, EC 1.3.1.76). Catalysed by uroporphyrin-III C-methyltransferase / precorrin-2 dehydrogenase / sirohydrochlorin ferrochelatase: cysG.
(3) Sirohydrochlorin => Cobalt-sirohydrochlorin. Reaction R05807. No gene is listed for this step.
(4) Cobalt-sirohydrochlorin => Cobalt-factor III. Cobalt-sirohydrochlorin + S-Adenosyl-L-methionine <=> Cobalt-factor III + S-Adenosyl-L-homocysteine (R05808, EC 2.1.1.151). Catalysed by precorrin-2/cobalt-factor-2 C20-methyltransferase: cobI (HDIA_3060).
(5) Cobalt-factor III => Cobalt-precorrin 4. S-Adenosyl-L-methionine + Cobalt-factor III + Reduced acceptor <=> S-Adenosyl-L-homocysteine + Cobalt-precorrin 4 + Acceptor (R11580, EC 2.1.1.272). Catalysed by precorrin-3B C17-methyltransferase / cobalt-factor III methyltransferase: cobJ (HDIA_3061).
(6) Cobalt-precorrin 4 => Cobalt-precorrin 5A. Cobalt-precorrin 4 + S-Adenosyl-L-methionine <=> Cobalt-precorrin 5A + S-Adenosyl-L-homocysteine (R05810, EC 2.1.1.271). Catalysed by precorrin-4/cobalt-precorrin-4 C11-methyltransferase: cobM (HDIA_3064).
(7) Cobalt-precorrin 5A => Cobalt-precorrin 5B. Cobalt-precorrin 5A + H2O <=> Cobalt-precorrin 5B + Acetaldehyde (R07772, EC 3.7.1.12). Catalysed by cobalt-precorrin 5A hydrolase: cobE (HDIA_3063).
(8) Cobalt-precorrin 5B => Cobalt-precorrin 6. Cobalt-precorrin 5B + S-Adenosyl-L-methionine <=> Cobalt-precorrin 6 + S-Adenosyl-L-homocysteine (R07773, EC 2.1.1.195). Catalysed by cobalt-precorrin-5B (C1)-methyltransferase: cbiD (HDIA_3410).
(9) Cobalt-precorrin 6 => Cobalt-dihydro-precorrin 6. Cobalt-precorrin 6 + NADH + H+ <=> Cobalt-dihydro-precorrin 6 + NAD+ (R05812, EC 1.3.1.106). Catalysed by precorrin-6A/cobalt-precorrin-6A reductase: cobK (HDIA_3958).
(10) Cobalt-dihydro-precorrin 6 => Cobalt-precorrin 7. Cobalt-dihydro-precorrin 6 + S-Adenosyl-L-methionine <=> Cobalt-precorrin 7 + S-Adenosyl-L-homocysteine + CO2 (R07774, EC 2.1.1.196). Catalysed by precorrin-6B C5,15-methyltransferase / cobalt-precorrin-6B C5,C15-methyltransferase: cobL (HDIA_3062).
(11) Cobalt-precorrin 7 => Cobalt-precorrin 8. Cobalt-precorrin 7 + S-Adenosyl-L-methionine <=> Cobalt-precorrin 8 + S-Adenosyl-L-homocysteine (R07775, EC 2.1.1.289). Catalysed by precorrin-6B C5,15-methyltransferase / cobalt-precorrin-6B C5,C15-methyltransferase: cobL.
(12) Cobalt-precorrin 8 <=> Cobyrinate (R05814, EC 5.4.99.60). Catalysed by precorrin-8X/cobalt-precorrin-8 methylmutase: cobH (HDIA_3059).
(13) Cobyrinate => Cob(II)yrinate a,c diamide. Cobyrinate + 2 L-Glutamine + 2 ATP + 2 H2O <=> Cob(II)yrinate a,c diamide + 2 L-Glutamate + 2 ADP + 2 Orthophosphate (R05815, EC 6.3.5.11). Catalysed by cobyrinic acid a,c-diamide synthase: cobB (HDIA_3065).

[Heme biosynthesis, plants and bacteria, glutamate => heme (module M00121, partly present)]
(1) L-Glutamate => L-Glutamyl-tRNA(Glu). tRNA(Glu) + L-Glutamate + ATP <=> L-Glutamyl-tRNA(Glu) + Diphosphate + AMP (R05578, EC 6.1.1.17). Catalysed by glutamyl-tRNA synthetase: gltX_1 (HDIA_1410), gltX_2 (HDIA_2605).
(2) L-Glutamyl-tRNA(Glu) => (S)-4-Amino-5-oxopentanoate. Reaction R04109. No gene is listed for this step.
(3) (S)-4-Amino-5-oxopentanoate => 5-Aminolevulinate. 5-Aminolevulinate <=> (S)-4-Amino-5-oxopentanoate (R02272, EC 5.4.3.8). Catalysed by glutamate-1-semialdehyde 2,1-aminomutase: hemL2 (HDIA_0545).
(4) 5-Aminolevulinate => Porphobilinogen. 2 5-Aminolevulinate <=> Porphobilinogen + 2 H2O (R00036, EC 4.2.1.24). Catalysed by porphobilinogen synthase: hemB (HDIA_2600).
(5) Porphobilinogen => Hydroxymethylbilane. 4 Porphobilinogen + H2O <=> Hydroxymethylbilane + 4 Ammonia (R00084, EC 2.5.1.61). Catalysed by hydroxymethylbilane synthase: hemC (HDIA_0335).
(6) Hydroxymethylbilane => Uroporphyrinogen III. Hydroxymethylbilane <=> Uroporphyrinogen III + H2O (R03165, EC 4.2.1.75). Catalysed by uroporphyrinogen-III synthase: hemD (HDIA_0336).
(7) Uroporphyrinogen III => Coproporphyrinogen III. Uroporphyrinogen III <=> Coproporphyrinogen III + 4 CO2 (R03197, EC 4.1.1.37). Catalysed by uroporphyrinogen decarboxylase: hemE (HDIA_4644).
(8) Coproporphyrinogen III => Protoporphyrinogen IX. Coproporphyrinogen III + Oxygen <=> Protoporphyrinogen IX + 2 CO2 + 2 H2O (R03220, EC 1.3.3.3). Catalysed by coproporphyrinogen III oxidase: hemF (HDIA_3011). Alternatively: Coproporphyrinogen III + 2 S-Adenosyl-L-methionine <=> Protoporphyrinogen IX + 2 CO2 + 2 L-Methionine + 2 5'-Deoxyadenosine (R06895, EC 1.3.98.3). Catalysed by oxygen-independent coproporphyrinogen III oxidase: hemN_1 (HDIA_4773).
(9) Protoporphyrinogen IX => Protoporphyrin. Protoporphyrinogen IX + 3 Acceptor <=> Protoporphyrin + 3 Reduced acceptor (R12605, EC 1.3.99.-). Catalysed by protoporphyrinogen IX oxidase: HDIA_4643.
(10) Protoporphyrin => Heme. Protoporphyrin + Fe2+ <=> Heme + 2 H+ (R00310, EC 4.98.1.1). Catalysed by protoporphyrin/coproporphyrin ferrochelatase: hemH (HDIA_4090).

[Cobalamin biosynthesis, aerobic, uroporphyrinogen III => precorrin 2 => cobyrinate a,c-diamide (module M00925, partly present)]
(1) Uroporphyrinogen III => Precorrin 2. Reaction R03194 (cysG), as in step 1 of module M00924.
(2) Precorrin 2 => Precorrin 3A. S-Adenosyl-L-methionine + Precorrin 2 <=> S-Adenosyl-L-homocysteine + Precorrin 3A + H+ (R03948, EC 2.1.1.130). Catalysed by precorrin-2/cobalt-factor-2 C20-methyltransferase: cobI.
(3) Precorrin 3A => Precorrin 3B. Precorrin 3A + Oxygen + NADH + H+ <=> Precorrin 3B + NAD+ + H2O (R05217, EC 1.14.13.83). Catalysed by precorrin-3B synthase: cobG (HDIA_3058).
(4) Precorrin 3B => Precorrin 4. S-Adenosyl-L-methionine + Precorrin 3B <=> S-Adenosyl-L-homocysteine + Precorrin 4 (R05180, EC 2.1.1.131). Catalysed by precorrin-3B C17-methyltransferase / cobalt-factor III methyltransferase: cobJ.
(5) Precorrin 4 => Precorrin 5. S-Adenosyl-L-methionine + Precorrin 4 <=> S-Adenosyl-L-homocysteine + Precorrin 5 (R05181, EC 2.1.1.133). Catalysed by precorrin-4/cobalt-precorrin-4 C11-methyltransferase: cobM.
(6) Precorrin 5 => Precorrin 6X. Reaction R05219. No gene is listed for this step.
(7) Precorrin 6X => Precorrin 6Y. Precorrin 6Y + NADP+ <=> Precorrin 6X + NADPH + H+ (R05150, EC 1.3.1.54). Catalysed by precorrin-6A/cobalt-precorrin-6A reductase: cobK.
(8) Precorrin 6Y => Precorrin 8X. 2 S-Adenosyl-L-methionine + Precorrin 6Y <=> 2 S-Adenosyl-L-homocysteine + Precorrin 8X + CO2 (R05149, EC 2.1.1.132). Catalysed by precorrin-6B C5,15-methyltransferase / cobalt-precorrin-6B C5,C15-methyltransferase: cobL.
(9) Precorrin 8X <=> Hydrogenobyrinate (R05177, EC 5.4.99.61). Catalysed by precorrin-8X/cobalt-precorrin-8 methylmutase: cobH.
(10) Hydrogenobyrinate => Hydrogenobyrinate a,c diamide. Hydrogenobyrinate + 2 L-Glutamine + 2 ATP + 2 H2O <=> Hydrogenobyrinate a,c diamide + 2 Orthophosphate + 2 L-Glutamate + 2 ADP (R05224, EC 6.3.5.9). Catalysed by cobyrinic acid a,c-diamide synthase: cobB.
(11) Hydrogenobyrinate a,c diamide => Cob(II)yrinate a,c diamide. Hydrogenobyrinate a,c diamide + Cobalt ion + ATP + H2O <=> Cob(II)yrinate a,c diamide + Orthophosphate + ADP + H+ (R05227, EC 6.6.1.2). Catalysed by cobaltochelatase CobN: cobN (HDIA_3057); cobaltochelatase CobS: cobS (HDIA_4333); cobaltochelatase CobT: cobT (HDIA_4332).

[Cobalamin biosynthesis, cobyrinate a,c-diamide => cobalamin (module M00122, partly present)]
(1) Cob(II)yrinate a,c diamide => Adenosyl cobyrinate a,c diamide. 2 ATP + 2 Cob(II)yrinate a,c diamide + [Reduced NADPH---hemoprotein reductase] <=> 2 Triphosphate + 2 Adenosyl cobyrinate a,c diamide + [Oxidized NADPH---hemoprotein reductase] (R12184, EC 2.5.1.17). Catalysed by cob(I)alamin adenosyltransferase: HDIA_4410; cob(I)alamin adenosyltransferase: cobO (HDIA_3052).
(2) Adenosyl cobyrinate a,c diamide => Adenosyl cobyrinate hexaamide. Adenosyl cobyrinate a,c diamide + 4 L-Glutamine + 4 ATP + 4 H2O <=> Adenosyl cobyrinate hexaamide + 4 L-Glutamate + 4 Orthophosphate + 4 ADP (R05225, EC 6.3.5.10). Catalysed by adenosylcobyric acid synthase: cobQ (HDIA_3409).
(3) Adenosyl cobyrinate hexaamide => Adenosyl cobinamide. ATP + Adenosyl cobyrinate hexaamide + (R)-1-Aminopropan-2-ol <=> ADP + Orthophosphate + Adenosyl cobinamide (R07302, EC 6.3.1.10). Catalysed by adenosylcobinamide-phosphate synthase: cobD (HDIA_3956).
(4) Adenosyl cobinamide => Adenosyl cobinamide phosphate. Adenosyl cobinamide + ATP <=> Adenosyl cobinamide phosphate + ADP (R05221, EC 2.7.1.156). Catalysed by adenosylcobinamide kinase / adenosylcobinamide-phosphate guanylyltransferase: cobP (HDIA_3024). Alternatively: Adenosyl cobinamide + GTP <=> Adenosyl cobinamide phosphate + GDP (R06558, EC 2.7.1.156). Catalysed by adenosylcobinamide kinase / adenosylcobinamide-phosphate guanylyltransferase: cobP.
- Alternative to steps 3-4: Adenosyl cobyrinate hexaamide => Adenosyl cobinamide phosphate. Adenosyl cobyrinate hexaamide + D-1-Aminopropan-2-ol O-phosphate + ATP <=> Adenosyl cobinamide phosphate + ADP + Orthophosphate (R06529, EC 6.3.1.10). Catalysed by adenosylcobinamide-phosphate synthase: cobD.
(5) Adenosyl cobinamide phosphate => Adenosine-GDP-cobinamide. Adenosyl cobinamide phosphate + GTP <=> Adenosine-GDP-cobinamide + Diphosphate (R05222, EC 2.7.7.62). Catalysed by adenosylcobinamide kinase / adenosylcobinamide-phosphate guanylyltransferase: cobP.
(6) New starting compound: Dimethylbenzimidazole => N1-(5-Phospho-alpha-D-ribosyl)-5,6-dimethylbenzimidazole. Nicotinate D-ribonucleotide + Dimethylbenzimidazole <=> Nicotinate + N1-(5-Phospho-alpha-D-ribosyl)-5,6-dimethylbenzimidazole + H+ (R04148, EC 2.4.2.21). Catalysed by nicotinate-nucleotide--dimethylbenzimidazole phosphoribosyltransferase: cobU (HDIA_1552).
(7) N1-(5-Phospho-alpha-D-ribosyl)-5,6-dimethylbenzimidazole => alpha-Ribazole. Reaction R04594. No gene is listed for this step.
(8) Adenosine-GDP-cobinamide + alpha-Ribazole => Cobamide coenzyme. Cobamide coenzyme + GMP <=> Adenosine-GDP-cobinamide + alpha-Ribazole (R05223, EC 2.7.8.26). Catalysed by adenosylcobinamide-GDP ribazoletransferase: cobV (HDIA_1551).

[Further reactions]
- Coproporphyrin III => Fe-coproporphyrin III. Fe-coproporphyrin III + 2 H+ <=> Coproporphyrin III + Fe2+ (R11329, EC 4.99.1.9). Catalysed by protoporphyrin/coproporphyrin ferrochelatase: hemH.
- Glycine => 5-Aminolevulinate. Succinyl-CoA + Glycine <=> 5-Aminolevulinate + CoA + CO2 (R00830, EC 2.3.1.37). Catalysed by 5-aminolevulinate synthase: hemA (HDIA_4756).
- Sirohydrochlorin => Siroheme. Siroheme + 2 H+ <=> Fe2+ + Sirohydrochlorin (R02864, EC 4.99.1.4). Catalysed by uroporphyrin-III C-methyltransferase / precorrin-2 dehydrogenase / sirohydrochlorin ferrochelatase: cysG.
- Cob(I)yrinate a,c diamide => Adenosyl cobyrinate a,c diamide. Cob(I)yrinate a,c diamide + ATP <=> Adenosyl cobyrinate a,c diamide + Triphosphate (R05220, EC 2.5.1.17). Catalysed by cob(I)alamin adenosyltransferase: HDIA_4410; cob(I)alamin adenosyltransferase: cobO.
- Uroporphyrinogen I => Coproporphyrinogen I. Uroporphyrinogen I <=> Coproporphyrinogen I + 4 CO2 (R04972, EC 4.1.1.37). Catalysed by uroporphyrinogen decarboxylase: hemE.
- Fe2+ => Fe3+. Oxygen + 4 Fe2+ + 4 H+ <=> 4 Fe3+ + 2 H2O (R00078, EC 1.16.3.1). Catalysed by bacterioferritin: bfr (HDIA_0099).
- Heme => Heme O. Heme + H2O + trans,trans-Farnesyl diphosphate <=> Heme O + Diphosphate (R07411, EC 2.5.1.141). Catalysed by heme o synthase: ctaB (HDIA_1116).
- Heme O => Heme A. Heme O + H2O + 2 Acceptor <=> Heme A + 2 Reduced acceptor (R07412, EC 1.17.99.9). Catalysed by heme a synthase: ctaA (HDIA_1571).
- Heme => Biliverdin-IX-delta + Fe2+. Heme + 3 Reduced acceptor + 3 Oxygen <=> Biliverdin-IX-delta + CO + Fe2+ + 3 Acceptor + 3 H2O (R11816, EC 1.14.99.58). Catalysed by heme oxygenase (biliverdin-IX-beta and delta-forming): HDIA_4846.
- Heme => Biliverdin-IX-beta + Fe2+. Heme + 3 Reduced acceptor + 3 Oxygen <=> Biliverdin-IX-beta + CO + Fe2+ + 3 Acceptor + 3 H2O (R11817, EC 1.14.99.58). Catalysed by heme oxygenase (biliverdin-IX-beta and delta-forming): HDIA_4846.
- Cob(I)alamin => Cobamide coenzyme. ATP + Cob(I)alamin <=> Triphosphate + Cobamide coenzyme (R01492, EC 2.5.1.17). Catalysed by cob(I)alamin adenosyltransferase: HDIA_4410; cob(I)alamin adenosyltransferase: cobO.
- Cobinamide => Adenosyl cobinamide. ATP + Cobinamide <=> Triphosphate + Adenosyl cobinamide (R07268, EC 2.5.1.17). Catalysed by cob(I)alamin adenosyltransferase: HDIA_4410; cob(I)alamin adenosyltransferase: cobO.
